Glycine, serine and threonine metabolism in unclassified Ruminococcaceae (metagenomic species pangenome msp_0957)
Subsystem of Gut microbiome atlas model msp_0957, a genome-scale metabolic model of unclassified Ruminococcaceae (metagenomic species pangenome msp_0957). It holds 14 reactions.
The model file names no subsystems; reactions are grouped by the subsystem or pathway that their identifiers have in BiGG, VMH, KEGG or MetaCyc, so a group may be only a fragment of its pathway.

1. ATP:L-aspartate 4-phosphotransferase (rxn00337), EC 2.7.2.4
   ATP + L-Aspartate + H+ ⇌ ADP + 4-Phospho-L-aspartate  (cytosol)

2. L-Aspartate-4-semialdehyde:NADP+ oxidoreductase (phosphorylating) (rxn01643), EC 1.2.1.11
   NADP + Phosphate + L-Aspartate4-semialdehyde ⇌ NADPH + 4-Phospho-L-aspartate  (cytosol)

3. Sarcosine:oxygen oxidoreductase (demethylating) (rxn00433), EC 1.5.3.1
   H2O + O2 + Sarcosine → H2O2 + Glycine + Formaldehyde  (cytosol)

4. Glycine:2-oxoglutarate aminotransferase (rxn00275), EC 2.6.1.4
   2-Oxoglutarate + Glycine ⇌ L-Glutamate + Glyoxalate  (cytosol)

5. 3-Phosphoserine:2-oxoglutarate aminotransferase (rxn02914), EC 2.6.1.52
   2-Oxoglutarate + phosphoserine ⇌ L-Glutamate + 3-Phosphonooxypyruvate  (cytosol)

6. L-2,4-diaminobutyrate:2-oxoglutarate 4-aminotransferase (rxn04786), EC 2.6.1.76
   L-Glutamate + L-Aspartate4-semialdehyde ⇌ 2-Oxoglutarate + L-2,4-Diaminobutyrate  (cytosol)

7. L-2,4-diaminobutanoate carboxy-lyase (rxn07465), EC 4.1.1.86
   H+ + L-2,4-Diaminobutyrate → CO2 + 1,3-Propanediamine  (cytosol)

8. 3-Phospho-D-glycerate:NAD+ 2-oxidoreductase (rxn01101), EC 1.1.1.95
   NADH + H+ + 3-Phosphonooxypyruvate → NAD + 3-Phosphoglycerate  (cytosol)

9. L-Threonine acetaldehyde-lyase (rxn00541), EC 4.1.2.5
   Glycine + Acetaldehyde → L-Threonine  (cytosol)

10. 5,10-Methylenetetrahydrofolate:glycine hydroxymethyltransferase (rxn00692), EC 2.1.2.1
   H2O + Glycine + 5-10-Methylenetetrahydrofolate ⇌ L-Serine + Tetrahydrofolate  (cytosol)

11. L-Serine hydro-lyase (adding indoleglycerol-phosphate) (rxn01964), EC 4.2.1.20
   L-Serine + Indoleglycerol phosphate → H2O + L-Tryptophan + Glyceraldehyde3-phosphate  (cytosol)

12. CDPdiacylglycerol:L-serine 3-O-phosphatidyltransferase (rxn06044), EC 2.7.8.8
   L-Serine + CDP-diacylglycerol → CMP + H+ + ps_BS  (cytosol)

13. L-Cystathionine Lysteine-lyase (deaminating) (rxn00742), EC 4.4.1.1
   H2O + Cystathionine ⇌ NH3 + L-Cysteine + 2-Oxobutyrate  (cytosol)

14. L-Allothreonine acetaldehyde-lyase (rxn04142), EC 4.1.2.5
   L-Allothreonine → Glycine + Acetaldehyde  (cytosol)